Organism: Cryptococcus neoformans H99. Proteins placed by automatic annotation (unreviewed entries).

Other members. Genes: CNAG_06219 (J9VVH1), CNAG_01692 (J9VWZ4)

Pathway: protein neddylation (protein modification) in Cryptococcus neoformans H99.
